L-histidine biosynthesis in Labilibaculum filiforme

Class: Amino-acid biosynthesis. Proteins placed by automatic annotation (unreviewed entries).

Sub-pathway: L-histidine from 5-phospho-alpha-D-ribose 1-diphosphate
Step 1 of 9: ATP phosphoribosyltransferase (EC 2.4.2.17). Genes: hisG (BZG02_06150, A0A2N3I2B2)
  1-(5-phospho-beta-D-ribosyl)-ATP + diphosphate = 5-phospho-alpha-D-ribose 1-diphosphate + ATP [RHEA:18473]
Step 3 of 9: phosphoribosyl-AMP cyclohydrolase (EC 3.5.4.19); phosphoribosyl-ATP diphosphatase (EC 3.6.1.31). Genes: hisI (BZG02_06115, A0A2N3I250)
  1-(5-phospho-beta-D-ribosyl)-5'-AMP + H2O = 1-(5-phospho-beta-D-ribosyl)-5-[(5-phospho-beta-D-ribosylamino)methylideneamino]imidazole-4-carboxamide [RHEA:20049]
  1-(5-phospho-beta-D-ribosyl)-ATP + H2O = 1-(5-phospho-beta-D-ribosyl)-5'-AMP + diphosphate + H(+) [RHEA:22828]
Step 4 of 9: 1-(5-phosphoribosyl)-5-[(5-phosphoribosylamino)methylideneamino]imidazole-4-carboxamide isomerase (EC 5.3.1.16). Genes: hisA (BZG02_06125, A0A2N3I2L3)
  1-(5-phospho-beta-D-ribosyl)-5-[(5-phospho-beta-D-ribosylamino)methylideneamino]imidazole-4-carboxamide = 5-[(5-phospho-1-deoxy-D-ribulos-1-ylimino)methylamino]-1-(5-phospho-beta-D-ribosyl)imidazole-4-carboxamide [RHEA:15469]
Step 5 of 9: imidazole glycerol-phosphate synthase (EC 4.3.2.10). Genes: hisF (BZG02_06120, A0A2N3I257)
  5-[(5-phospho-1-deoxy-D-ribulos-1-ylimino)methylamino]-1-(5-phospho-beta-D-ribosyl)imidazole-4-carboxamide + L-glutamine = D-erythro-1-(imidazol-4-yl)glycerol 3-phosphate + 5-amino-1-(5-phospho-beta-D-ribosyl)imidazole-4-carboxamide + L-glutamate + H(+) [RHEA:24793]
Step 5 of 9: imidazole glycerol-phosphate synthase (EC 4.3.2.10); glutaminase (EC 3.5.1.2). Genes: hisH (BZG02_06130, A0A2N3I261)
  5-[(5-phospho-1-deoxy-D-ribulos-1-ylimino)methylamino]-1-(5-phospho-beta-D-ribosyl)imidazole-4-carboxamide + L-glutamine = D-erythro-1-(imidazol-4-yl)glycerol 3-phosphate + 5-amino-1-(5-phospho-beta-D-ribosyl)imidazole-4-carboxamide + L-glutamate + H(+) [RHEA:24793]
  L-glutamine + H2O = L-glutamate + NH4(+) [RHEA:15889]
Step 6 of 9: imidazoleglycerol-phosphate dehydratase (EC 4.2.1.19); histidinol-phosphatase (EC 3.1.3.15). Genes: hisB (BZG02_06135, A0A2N3I260)
  D-erythro-1-(imidazol-4-yl)glycerol 3-phosphate = 3-(imidazol-4-yl)-2-oxopropyl phosphate + H2O [RHEA:11040]
  L-histidinol phosphate + H2O = L-histidinol + phosphate [RHEA:14465]
Step 7 of 9: histidinol-phosphate transaminase (EC 2.6.1.9). Genes: hisC (BZG02_06140, A0A2N3I2K6)
  L-histidinol phosphate + 2-oxoglutarate = 3-(imidazol-4-yl)-2-oxopropyl phosphate + L-glutamate [RHEA:23744]
Step 8 of 9: histidinol-phosphatase (EC 3.1.3.15). Genes: BZG02_19935 (A0A2N3HQE9), BZG02_06370 (A0A2N3I299)
  L-histidinol phosphate + H2O = L-histidinol + phosphate [RHEA:14465]
Step 9 of 9: histidinol dehydrogenase (EC 1.1.1.23). Genes: hisD (BZG02_06145, A0A2N3I259)
  L-histidinol + 2 NAD(+) + H2O = L-histidine + 2 NADH + 3 H(+) [RHEA:20641]
